A KEGG organism pathway
Organism: Halyomorpha halys (brown marmorated stink bug) (Eukaryotes > Animals > Insects > other Insecta)
The steps and any description are KEGG's general ones. This genome's genes are matched to them by orthology.

Reactions:
Morphine (BAN) => Morphine-3-glucuronide. Morphine + UDP-glucuronate <=> Morphine-3-glucuronide + UDP (R08262, EC 2.4.1.17). Catalysed by glucuronosyltransferase: 106678196, 106679193, 106679603, 106679610, 106679611, 106680570, 106680609, 106682323, 106684365, 106686068, 106686765, 106687193, 106687194, 106687201, 106687515, 106687517, 106687519, 106687520, 106687524, 106687525, 106688308, 106688310, 106688938, 106688940, 106688945, 106688946, 106688979, 106691584, 106691866.
Morphine (BAN) => Morphine-6-glucuronide. Morphine + UDP-glucuronate <=> Morphine-6-glucuronide + UDP (R08263, EC 2.4.1.17). Catalysed by glucuronosyltransferase: 106678196, 106679193, 106679603, 106679610, 106679611, 106680570, 106680609, 106682323, 106684365, 106686068, 106686765, 106687193, 106687194, 106687201, 106687515, 106687517, 106687519, 106687520, 106687524, 106687525, 106688308, 106688310, 106688938, 106688940, 106688945, 106688946, 106688979, 106691584, 106691866.
Codeine (USP) => Codeine-6-glucuronide. UDP-glucuronate + Codeine <=> UDP + Codeine-6-glucuronide (R08261, EC 2.4.1.17). Catalysed by glucuronosyltransferase: 106678196, 106679193, 106679603, 106679610, 106679611, 106680570, 106680609, 106682323, 106684365, 106686068, 106686765, 106687193, 106687194, 106687201, 106687515, 106687517, 106687519, 106687520, 106687524, 106687525, 106688308, 106688310, 106688938, 106688940, 106688945, 106688946, 106688979, 106691584, 106691866.
Aldophosphamide => 4-Glutathionyl cyclophosphamide. Aldophosphamide + Glutathione <=> 4-Glutathionyl cyclophosphamide + H2O (R08280, EC 2.5.1.18). Catalysed by glutathione S-transferase: 106679272, 106679413, 106683718, 106686030, 106687381, 106688430, 106688542, 106689331, 106689491, 106692166.
Aldophosphamide => Alcophosphamide. Aldophosphamide + NADH + H+ <=> Alcophosphamide + NAD+ (R08281, EC 1.1.1.1). Catalysed by S-(hydroxymethyl)glutathione dehydrogenase / alcohol dehydrogenase: Fdh (106686876).
Aldophosphamide => Carboxyphosphamide. Aldophosphamide + NAD+ + H2O <=> Carboxyphosphamide + NADH + H+ (R08282, EC 1.2.1.5). Catalysed by aldehyde dehydrogenase (NAD(P)+): 106688207, 106691446.
Aldophosphamide => Carboxyphosphamide. Aldophosphamide + NADP+ + H2O <=> Carboxyphosphamide + NADPH + H+ (R08283, EC 1.2.1.5). Catalysed by aldehyde dehydrogenase (NAD(P)+): 106688207, 106691446.
2-Phenyl-1,3-propanediol monocarbamate => 3-Carbamoyl-2-phenylpropionaldehyde. 2-Phenyl-1,3-propanediol monocarbamate + NAD+ <=> 3-Carbamoyl-2-phenylpropionaldehyde + NADH + H+ (R08306, EC 1.1.1.1). Catalysed by S-(hydroxymethyl)glutathione dehydrogenase / alcohol dehydrogenase: Fdh.
3-Carbamoyl-2-phenylpropionaldehyde => 3-Carbamoyl-2-phenylpropionic acid. 3-Carbamoyl-2-phenylpropionaldehyde + NAD+ + H2O <=> 3-Carbamoyl-2-phenylpropionic acid + NADH + H+ (R08307, EC 1.2.1.5). Catalysed by aldehyde dehydrogenase (NAD(P)+): 106688207, 106691446.
4-Hydroxy-5-phenyltetrahydro-1,3-oxazin-2-one => 5-Phenyl-1,3-oxazinane-2,4-dione. 4-Hydroxy-5-phenyltetrahydro-1,3-oxazin-2-one + NAD+ <=> 5-Phenyl-1,3-oxazinane-2,4-dione + NADH + H+ (R08310, EC 1.1.1.1). Catalysed by S-(hydroxymethyl)glutathione dehydrogenase / alcohol dehydrogenase: Fdh.

This pathway is Drug metabolism - cytochrome P450 - Halyomorpha halys (brown marmorated stink bug).
KEGG pathway hhal00982
Class: Metabolism > Xenobiotics biodegradation and metabolism
